Pathway: Homologous recombination - Capnocytophaga sputigena
KEGG pathway cspu03440
Organism: Capnocytophaga sputigena (Prokaryotes > Bacteria > Bacteroidota > Capnocytophaga)
The steps and any description are KEGG's general ones. This genome's genes are matched to them by orthology.
Only part of this genome's gene assignments is listed here.
Class: Genetic Information Processing > Replication and repair

[Genes]
* CGC55_04340: polyribonucleotide nucleotidyltransferase [K00962; EC 2.7.7.8]
* CGC55_01690: crossover junction endodeoxyribonuclease RuvC [K01159; EC 3.1.21.10]
* CGC55_01110: replicative DNA helicase [K02314; EC 5.6.2.3]
* dnaB (CGC55_04735): replicative DNA helicase [K02314; EC 5.6.2.3]
* CGC55_07720: DNA primase [K02316; EC 2.7.7.101]
* CGC55_08230: DNA polymerase I [K02335; EC 2.7.7.7]
* CGC55_12575: DNA polymerase III subunit alpha [K02337; EC 2.7.7.7]
* dnaN (CGC55_13365): DNA polymerase III subunit beta [K02338; EC 2.7.7.7]
* holA (CGC55_11755): DNA polymerase III subunit delta [K02340; EC 2.7.7.7]
* CGC55_09790: DNA polymerase III subunit delta' [K02341; EC 2.7.7.7]
* CGC55_00520: DNA polymerase III subunit epsilon [K02342; EC 2.7.7.7]
* CGC55_01705: exonuclease [K02342; EC 2.7.7.7]
* CGC55_09225: DNA polymerase III subunit epsilon [K02342; EC 2.7.7.7]
* CGC55_01500: DNA polymerase III, subunit gamma and tau [K02343; EC 2.7.7.7]
* CGC55_07650: single-stranded DNA-binding protein [K03111]
* CGC55_10185: DUF3127 domain-containing protein [K03111]
* CGC55_00800: type IA DNA topoisomerase [K03169; EC 5.6.2.1]
* CGC55_02850: ATP-dependent exonuclease [K03546]
* CGC55_11540: exonuclease sbcCD subunit D [K03547]
* CGC55_12560: Holliday junction branch migration protein RuvA [K03550]
* CGC55_12940: Holliday junction branch migration DNA helicase RuvB [K03551; EC 5.6.2.4]
* recA (CGC55_06610): DNA recombination/repair protein RecA [K03553]
* CGC55_08730: recombinase RecX [K03565]
* recO (CGC55_02130): DNA repair protein RecO [K03584]
* CGC55_08465: DNA replication and repair protein RecF [K03629]
* recN (CGC55_01375): DNA repair protein RecN [K03631]
* recQ (CGC55_00015): DNA helicase RecQ [K03654; EC 5.6.2.4]
* CGC55_00310: RecQ family ATP-dependent DNA helicase [K03654; EC 5.6.2.4]
* CGC55_02060: DNA helicase RecG [K03655; EC 5.6.2.4]
* CGC55_11215: transcriptional regulator [K03655; EC 5.6.2.4]
* CGC55_12140: transcriptional regulator [K03655; EC 5.6.2.4]
* CGC55_01450: ATP-dependent DNA helicase [K03657; EC 5.6.2.4]
* priA (CGC55_03305): primosomal protein N' [K04066; EC 5.6.2.4]
* CGC55_00050: recombination protein RecR [K06187]
* recJ (CGC55_05880): single-stranded-DNA-specific exonuclease RecJ [K07462; EC 3.1.-.-]
